7-cyano-7-deazaguanine biosynthesis in Cyclobacterium amurskyense

Class: Purine metabolism. Proteins placed by automatic annotation (unreviewed entries).

Member: 6-carboxytetrahydropterin synthase (EC 4.1.2.50). Genes: CA2015_0875 (A0A0H4PBZ5), CA2015_2778 (A0A0H4PH58)
  7,8-dihydroneopterin 3'-triphosphate + H2O = 6-carboxy-5,6,7,8-tetrahydropterin + triphosphate + acetaldehyde + 2 H(+) [RHEA:27966]
Member: 7-carboxy-7-deazaguanine synthase (EC 4.3.99.3). Genes: queE (CA2015_2769, A0A0H4PD52)
  6-carboxy-5,6,7,8-tetrahydropterin + H(+) = 7-carboxy-7-carbaguanine + NH4(+) [RHEA:27974]
